One subsystem of phaeogem Hapterophycus canaliculatus MALE, a genome-scale metabolic model of Hapterophycus canaliculatus: 7 reactions and 71 genes.

1. 2,3,4-saturated fatty acyl-CoA synthetase
   a 2,3,4-saturated fatty acid + coenzyme A + ATP => a 2,3,4-saturated fatty acyl CoA + diphosphate + AMP  (cytosol)
   Genes: (H_canaliculatus_M_contigs36456_1_1 and H_canaliculatus_M_contigs54451_1_1) or (H_canaliculatus_M_contigs42983_1_1 and H_canaliculatus_M_contigs5125_1_1 and H_canaliculatus_M_contigs34446_1_1 and H_canaliculatus_M_contigs34446_2_1 and H_canaliculatus_M_contigs71446_1_1 and H_canaliculatus_M_contigs5125_2_1 and H_canaliculatus_M_contigs51313_1_1 and H_canaliculatus_M_contigs4141_1_1) or (H_canaliculatus_M_contigs8298_1_2) or (H_canaliculatus_M_contigs8226_1_1) or (H_canaliculatus_M_contigs30181_1_2 and H_canaliculatus_M_contigs14469_1_1) or (H_canaliculatus_M_contigs4141_1_1) or (H_canaliculatus_M_contigs42983_1_1) or (H_canaliculatus_M_contigs5125_1_1) or (H_canaliculatus_M_contigs51313_1_1) or (H_canaliculatus_M_contigs34446_2_1 and H_canaliculatus_M_contigs71446_1_1) or (H_canaliculatus_M_contigs8298_1_2 and H_canaliculatus_M_contigs14952_1_1 and H_canaliculatus_M_contigs39500_1_1 and H_canaliculatus_M_contigs44324_1_1) or (H_canaliculatus_M_contigs39500_1_1) or (H_canaliculatus_M_contigs44324_1_1) or (H_canaliculatus_M_contigs14952_1_1) or (H_canaliculatus_M_contigs20833_2_1) or (H_canaliculatus_M_contigs73545_1_1)

2. acyl-CoA dehydrogenase
   a 2,3,4-saturated fatty acyl CoA + an oxidized electron-transfer flavoprotein + H+ => a (2E)-2-enoyl-CoA + a reduced electron-transfer flavoprotein  (cytosol)
   Genes: (H_canaliculatus_M_contigs21849_1_1 and H_canaliculatus_M_contigs3680_4_1) or (H_canaliculatus_M_contigs16092_1_1 and H_canaliculatus_M_contigs12080_1_1) or (H_canaliculatus_M_contigs15881_1_1 and H_canaliculatus_M_contigs39794_1_2 and H_canaliculatus_M_contigs47054_1_1) or (H_canaliculatus_M_contigs16092_1_1) or (H_canaliculatus_M_contigs15881_1_1) or (H_canaliculatus_M_contigs39794_1_2 and H_canaliculatus_M_contigs47054_1_1) or (H_canaliculatus_M_contigs12080_1_1) or (H_canaliculatus_M_contigs58_4_1) or (H_canaliculatus_M_contigs34305_1_1) or (H_canaliculatus_M_contigs60012_1_1 and H_canaliculatus_M_contigs21221_1_1) or (H_canaliculatus_M_contigs40653_1_1) or (H_canaliculatus_M_contigs58079_1_1) or (H_canaliculatus_M_contigs8108_3_1) or (H_canaliculatus_M_contigs51329_1_1) or (H_canaliculatus_M_contigs53787_1_1)

3. Acetylene-allene isomerase
   a (3Z)-alk-3-enoyl-CoA <=> a (2E)-2-enoyl-CoA  (cytosol)
   Genes: (H_canaliculatus_M_contigs14122_1_1) or (H_canaliculatus_M_contigs40361_1_1 and H_canaliculatus_M_contigs37796_1_1 and H_canaliculatus_M_contigs61425_1_1) or (H_canaliculatus_M_contigs40361_1_1 and H_canaliculatus_M_contigs37796_1_1) or (H_canaliculatus_M_contigs11694_1_1) or (H_canaliculatus_M_contigs7646_2_1) or (H_canaliculatus_M_contigs40361_1_1 and H_canaliculatus_M_contigs37796_1_1 and H_canaliculatus_M_contigs59093_1_1 and H_canaliculatus_M_contigs61425_1_1 and H_canaliculatus_M_contigs11694_1_1) or (H_canaliculatus_M_contigs20439_1_1 and H_canaliculatus_M_contigs11820_1_1)

4. enoyl-CoA hydratase
   a (2E)-2-enoyl-CoA + H2O => a 2,3,4-saturated (3S)-3-hydroxyacyl-CoA  (cytosol)
   Genes: (H_canaliculatus_M_contigs21216_1_1) or (H_canaliculatus_M_contigs4431_1_1 and H_canaliculatus_M_contigs476_2_1) or (H_canaliculatus_M_contigs40361_1_1 and H_canaliculatus_M_contigs37796_1_1 and H_canaliculatus_M_contigs59093_1_1 and H_canaliculatus_M_contigs61425_1_1 and H_canaliculatus_M_contigs11694_1_1) or (H_canaliculatus_M_contigs14304_1_1 and H_canaliculatus_M_contigs43181_1_1) or (H_canaliculatus_M_contigs11512_1_1 and H_canaliculatus_M_contigs27334_1_1) or (H_canaliculatus_M_contigs3625_1_1) or (H_canaliculatus_M_contigs7646_2_1) or (H_canaliculatus_M_contigs59093_1_1) or (H_canaliculatus_M_contigs8212_2_1 and H_canaliculatus_M_contigs21216_1_1) or (H_canaliculatus_M_contigs11512_1_1) or (H_canaliculatus_M_contigs27334_1_1) or (H_canaliculatus_M_contigs476_2_1) or (H_canaliculatus_M_contigs4431_1_1) or (H_canaliculatus_M_contigs7814_2_1) or (H_canaliculatus_M_contigs56499_1_1) or (H_canaliculatus_M_contigs40361_1_1 and H_canaliculatus_M_contigs37796_1_1 and H_canaliculatus_M_contigs61425_1_1) or (H_canaliculatus_M_contigs43181_1_1) or (H_canaliculatus_M_contigs40361_1_1 and H_canaliculatus_M_contigs37796_1_1) or (H_canaliculatus_M_contigs20247_1_1) or (H_canaliculatus_M_contigs11694_1_1) or (H_canaliculatus_M_contigs64978_1_1 and H_canaliculatus_M_contigs7814_1_1 and H_canaliculatus_M_contigs7814_2_1 and H_canaliculatus_M_contigs46421_1_1 and H_canaliculatus_M_contigs67190_1_1) or (H_canaliculatus_M_contigs8212_2_1)

5. 3-hydroxyacyl-CoA dehydrogenase
   a 2,3,4-saturated (3S)-3-hydroxyacyl-CoA + NAD+ => a 2,3,4-saturated 3-oxoacyl-CoA + NADH + H+  (cytosol)
   Genes: (H_canaliculatus_M_contigs24556_1_1 and H_canaliculatus_M_contigs19717_2_1) or (H_canaliculatus_M_contigs476_2_1) or (H_canaliculatus_M_contigs187_2_1) or (H_canaliculatus_M_contigs64978_1_1 and H_canaliculatus_M_contigs7814_1_1 and H_canaliculatus_M_contigs7814_2_1 and H_canaliculatus_M_contigs46421_1_1 and H_canaliculatus_M_contigs67190_1_1) or (H_canaliculatus_M_contigs21216_1_1) or (H_canaliculatus_M_contigs24556_1_1) or (H_canaliculatus_M_contigs4431_1_1 and H_canaliculatus_M_contigs476_2_1) or (H_canaliculatus_M_contigs24556_1_1 and H_canaliculatus_M_contigs19717_2_1 and H_canaliculatus_M_contigs56499_1_1) or (H_canaliculatus_M_contigs40361_1_1 and H_canaliculatus_M_contigs37796_1_1 and H_canaliculatus_M_contigs59093_1_1 and H_canaliculatus_M_contigs61425_1_1 and H_canaliculatus_M_contigs11694_1_1) or (H_canaliculatus_M_contigs14304_1_1 and H_canaliculatus_M_contigs43181_1_1) or (H_canaliculatus_M_contigs8212_2_1 and H_canaliculatus_M_contigs21216_1_1) or (H_canaliculatus_M_contigs56499_1_1) or (H_canaliculatus_M_contigs3664_1_1) or (H_canaliculatus_M_contigs4431_1_1) or (H_canaliculatus_M_contigs59093_1_1) or (H_canaliculatus_M_contigs7814_2_1) or (H_canaliculatus_M_contigs72201_1_1) or (H_canaliculatus_M_contigs34229_1_1) or (H_canaliculatus_M_contigs40361_1_1 and H_canaliculatus_M_contigs37796_1_1 and H_canaliculatus_M_contigs61425_1_1) or (H_canaliculatus_M_contigs43181_1_1) or (H_canaliculatus_M_contigs11910_1_2) or (H_canaliculatus_M_contigs8212_2_1) or (H_canaliculatus_M_contigs4661_1_2) or (H_canaliculatus_M_contigs40361_1_1 and H_canaliculatus_M_contigs37796_1_1) or (H_canaliculatus_M_contigs14304_1_1) or (H_canaliculatus_M_contigs11694_1_1)

6. 2-methylacetoacetyl-CoA thiolase [misleading]
   a 2,3,4-saturated 3-oxoacyl-CoA + coenzyme A => a 2,3,4-saturated fatty acyl CoA + acetyl-CoA  (cytosol)
   Genes: (H_canaliculatus_M_contigs3756_2_1) or (H_canaliculatus_M_contigs28832_1_2) or (H_canaliculatus_M_contigs64978_1_1 and H_canaliculatus_M_contigs7814_1_1 and H_canaliculatus_M_contigs7814_2_1) or (H_canaliculatus_M_contigs8212_2_1) or (H_canaliculatus_M_contigs476_2_1) or (H_canaliculatus_M_contigs64978_1_1 and H_canaliculatus_M_contigs7814_1_1 and H_canaliculatus_M_contigs7814_2_1 and H_canaliculatus_M_contigs46421_1_1 and H_canaliculatus_M_contigs67190_1_1) or (H_canaliculatus_M_contigs21216_1_1) or (H_canaliculatus_M_contigs4431_1_1 and H_canaliculatus_M_contigs476_2_1) or (H_canaliculatus_M_contigs8212_2_1 and H_canaliculatus_M_contigs21216_1_1) or (H_canaliculatus_M_contigs67190_1_1 and H_canaliculatus_M_contigs46421_1_1) or (H_canaliculatus_M_contigs4431_1_1) or (H_canaliculatus_M_contigs7814_2_1) or (H_canaliculatus_M_contigs33072_1_1)

7. 3-hydroxybutyryl-CoA epimerase
   a 2,3,4-saturated (3R)-3-hydroxyacyl-CoA <=> a 2,3,4-saturated (3S)-3-hydroxyacyl-CoA  (cytosol)
   Genes: H_canaliculatus_M_contigs56499_1_1

Subsystem: fatty acid beta-oxidation I